A KEGG organism pathway
Organism: Andreesenella formicacetica (Prokaryotes > Bacteria > Clostridia > Andreesenella)
Genes are placed on KEGG's reference pathway by orthology. The organism may not use every step.

Interactions and regulation (reference wiring, genes placed by orthology):
- BJL90_11045 [nagZ] indirectly inhibits BJL90_18865 [blaI] group (BJL90_18865 [blaI], BJL90_19300 [blaI], BJL90_20505 [blaI], BJL90_00385 [blaI], BJL90_14895 [blaI]).
- beta-Lactam antibiotics inhibits BJL90_13450 [mrcA] and BJL90_13935 [mrdA].
- beta-Lactam antibiotics activates BJL90_19295 [blaR1] group (BJL90_19295 [blaR1], BJL90_20500 [blaR1], BJL90_14900 [blaR1], BJL90_18860 [blaR1]).
- BJL90_19295 [blaR1] group inhibits BJL90_18865 [blaI] group.

Genes:
- BJL90_11045: glycoside hydrolase [K01207; EC 3.2.1.52]
- BJL90_19295: hypothetical protein [K02172]
- BJL90_20500: hypothetical protein [K02172]
- BJL90_14900: hypothetical protein [K02172]
- BJL90_18860: hypothetical protein [K02172]
- BJL90_18865: transcriptional regulator [K02171]
- BJL90_19300: transcriptional regulator [K02171]
- BJL90_20505: transcriptional regulator [K02171]
- BJL90_00385: hypothetical protein [K02171]
- BJL90_14895: BlaI/MecI/CopY family transcriptional regulator [K02171]
- BJL90_09050: RNA ligase RtcB family protein [K18148]
- BJL90_13450: penicillin-binding protein [K05366; EC 2.4.99.28, 3.4.16.4]
- BJL90_13935: penicillin-binding protein [K05515; EC 3.4.16.4]

This pathway is beta-Lactam resistance - Andreesenella formicacetica.
KEGG pathway cfm01501
Class: Human Diseases > Drug resistance: antimicrobial
